Cytoskeleton organisation > microtubular network > alpha-beta-Tubulin heterodimer
Calamus simplicifolius, MapMan bin assignment (PLAZA 5.0)

Identifier: 20.1.1
Parent bin: Cytoskeleton organisation > microtubular network
Child terms with annotated genes: Cytoskeleton organisation > microtubular network > alpha-beta-Tubulin heterodimer > component alpha-Tubulin (9); Cytoskeleton organisation > microtubular network > alpha-beta-Tubulin heterodimer > component beta-Tubulin (5)

Cytoskeleton organisation > microtubular network > alpha-beta-Tubulin heterodimer > component alpha-Tubulin (9):
CALSI_Maker00002411, CALSI_Maker00003111, CALSI_Maker00005235, CALSI_Maker00005269, CALSI_Maker00019364, CALSI_Maker00024278, CALSI_Maker00032331, CALSI_Maker00050107, CALSI_Maker00051009

Cytoskeleton organisation > microtubular network > alpha-beta-Tubulin heterodimer > component beta-Tubulin (5):
CALSI_Maker00018777, CALSI_Maker00020254, CALSI_Maker00020635, CALSI_Maker00033211, CALSI_Maker00042988
